A KEGG organism pathway
Organism: Peterkaempfera bronchialis (Prokaryotes > Bacteria > Actinomycetota > Peterkaempfera)
Derived from the reference map by orthology, which does not show that the pathway is active here.

Reactions:
  alpha-Aminopropiononitrile => Alanine. alpha-Aminopropiononitrile + 2 H2O <=> Alanine + Ammonia (R03542, EC 3.5.5.1). Catalysed by nitrilase: C7M71_004320.
  gamma-Amino-gamma-cyanobutanoate => Glutamate. gamma-Amino-gamma-cyanobutanoate + 2 H2O <=> Glutamate + Ammonia (R01887, EC 3.5.5.1). Catalysed by nitrilase: C7M71_004320.
  L-Asparagine => L-Aspartate. L-Asparagine + H2O <=> L-Aspartate + Ammonia (R00485, EC 3.5.1.1). Catalysed by L-asparaginase: C7M71_009215.
  3-Cyano-L-alanine => gamma-Glutamyl-beta-cyanoalanine. 3-Cyano-L-alanine + L-Glutamate <=> gamma-Glutamyl-beta-cyanoalanine + H2O (R03970, EC 2.3.2.2). Catalysed by gamma-glutamyltranspeptidase / glutathione hydrolase: ggt (C7M71_004960).
  3-Aminopropiononitrile => gamma-Glutamyl-beta-aminopropiononitrile. 3-Aminopropiononitrile + L-Glutamate <=> gamma-Glutamyl-beta-aminopropiononitrile + H2O (R03971, EC 2.3.2.2). Catalysed by gamma-glutamyltranspeptidase / glutathione hydrolase: ggt.
  Dhurrin => (S)-4-Hydroxymandelonitrile. Dhurrin + H2O <=> (S)-4-Hydroxymandelonitrile + beta-D-Glucose (R10035, EC 3.2.1.21). Catalysed by beta-glucosidase: C7M71_006250, C7M71_010705, C7M71_027280, C7M71_000860; beta-glucosidase: C7M71_006305, C7M71_009675, C7M71_000560, C7M71_004595, C7M71_026530.
  Glycine <=> L-Serine. 5,10-Methylenetetrahydrofolate + Glycine + H2O <=> Tetrahydrofolate + L-Serine (R00945, EC 2.1.2.1). Catalysed by glycine hydroxymethyltransferase: C7M71_021110, C7M71_020725, C7M71_011325.
  Prunasin => Mandelonitrile. Prunasin + H2O <=> Mandelonitrile + D-Glucose (R02558, EC 3.2.1.21). Catalysed by beta-glucosidase: C7M71_006250, C7M71_010705, C7M71_027280, C7M71_000860; beta-glucosidase: C7M71_006305, C7M71_009675, C7M71_000560, C7M71_004595, C7M71_026530.
  Amygdalin => Prunasin. Prunasin + D-Glucose <=> Amygdalin + H2O (R02985, EC 3.2.1.21). Catalysed by beta-glucosidase: C7M71_006250, C7M71_010705, C7M71_027280, C7M71_000860; beta-glucosidase: C7M71_006305, C7M71_009675, C7M71_000560, C7M71_004595, C7M71_026530.
  Lotaustralin => (2R)-2-Hydroxy-2-methylbutanenitrile. Lotaustralin + H2O <=> (2R)-2-Hydroxy-2-methylbutanenitrile + beta-D-Glucose (R10039, EC 3.2.1.21). Catalysed by beta-glucosidase: C7M71_006250, C7M71_010705, C7M71_027280, C7M71_000860; beta-glucosidase: C7M71_006305, C7M71_009675, C7M71_000560, C7M71_004595, C7M71_026530.
  Linamarin => Acetone cyanohydrin. Linamarin + H2O <=> Acetone cyanohydrin + beta-D-Glucose (R10040, EC 3.2.1.21). Catalysed by beta-glucosidase: C7M71_006250, C7M71_010705, C7M71_027280, C7M71_000860; beta-glucosidase: C7M71_006305, C7M71_009675, C7M71_000560, C7M71_004595, C7M71_026530.

Name of this pathway: Cyanoamino acid metabolism - Peterkaempfera bronchialis
KEGG pathway stri00460
Class: Metabolism > Metabolism of other amino acids
